EMBL GEMs Mycobacterium rhodesiae NBB3: Glycerophospholipid metabolism
Organism: Mycobacterium rhodesiae NBB3
97 reactions and 25 genes.
The model file names no subsystems; reactions are grouped by the subsystem or pathway that their identifiers have in BiGG, VMH, KEGG or MetaCyc, so a group may be only a fragment of its pathway.

1. 2-acyl-glycerophospho-ethanolamine acyltransferase (n-C12:0) (2AGPEAT120)
   2-Acyl-sn-glycero-3-phosphoethanolamine (n-C12:0) + ATP + Dodecanoate (n-C12:0) => AMP + Phosphatidylethanolamine (didodecanoyl, n-C12:0) + Diphosphate  (cytosol)

2. 2-acyl-glycerophospho-ethanolamine acyltransferase (n-C14:0) (2AGPEAT140)
   2-Acyl-sn-glycero-3-phosphoethanolamine (n-C14:0) + ATP + Tetradecanoate (n-C14:0) => AMP + Phosphatidylethanolamine (ditetradecanoyl, n-C14:0) + Diphosphate  (cytosol)

3. 2-acyl-glycerophospho-ethanolamine acyltransferase (n-C14:1) (2AGPEAT141)
   2-Acyl-sn-glycero-3-phosphoethanolamine (n-C14:1) + ATP + Tetradecenoate (n-C14:1) => AMP + Phosphatidylethanolamine (ditetradec-7-enoyl, n-C14:1) + Diphosphate  (cytosol)

4. 2-acyl-glycerophospho-ethanolamine acyltransferase (n-C16:1) (2AGPEAT161)
   2-Acyl-sn-glycero-3-phosphoethanolamine (n-C16:1) + ATP + Hexadecenoate (n-C16:1) => AMP + Phosphatidylethanolamine (dihexadec-9enoyl, n-C16:1) + Diphosphate  (cytosol)

5. 2-acyl-glycerophospho-ethanolamine acyltransferase (n-C18:1) (2AGPEAT181)
   2-Acyl-sn-glycero-3-phosphoethanolamine (n-C18:1) + ATP + Octadecenoate (n-C18:1) => AMP + Phosphatidylethanolamine (dioctadec-11-enoyl, n-C18:1) + Diphosphate  (cytosol)

6. 2-acyl-glycerophospho-glycerol acyltransferase (n-C12:0) (2AGPGAT120)
   2-Acyl-sn-glycero-3-phosphoglycerol (n-C12:0) + ATP + Dodecanoate (n-C12:0) => AMP + Phosphatidylglycerol (didodecanoyl, n-C12:0) + Diphosphate  (cytosol)

7. 2-acyl-glycerophospho-glycerol acyltransferase (n-C14:0) (2AGPGAT140)
   2-Acyl-sn-glycero-3-phosphoglycerol (n-C14:0) + ATP + Tetradecanoate (n-C14:0) => AMP + Phosphatidylglycerol (ditetradecanoyl, n-C14:0) + Diphosphate  (cytosol)

8. 2-acyl-glycerophospho-glycerol acyltransferase (n-C14:1) (2AGPGAT141)
   2-Acyl-sn-glycero-3-phosphoglycerol (n-C14:1) + ATP + Tetradecenoate (n-C14:1) => AMP + Phosphatidylglycerol (ditetradec-7-enoyl, n-C14:1) + Diphosphate  (cytosol)

9. 2-acyl-glycerophospho-glycerol acyltransferase (n-C16:1) (2AGPGAT161)
   2-Acyl-sn-glycero-3-phosphoglycerol (n-C16:1) + ATP + Hexadecenoate (n-C16:1) => AMP + Phosphatidylglycerol (dihexadec-9-enoyl, n-C16:1) + Diphosphate  (cytosol)

10. 2-acyl-glycerophospho-glycerol acyltransferase (n-C18:1) (2AGPGAT181)
   2-Acyl-sn-glycero-3-phosphoglycerol (n-C18:1) + ATP + Octadecenoate (n-C18:1) => AMP + Phosphatidylglycerol (dioctadec-11-enoyl, n-C18:1) + Diphosphate  (cytosol)

11. Acyl-(acyl carrier protein):phosphate acyltransferase (C18:0) (ACPPAT180)
   H+ + Octadecanoyl-ACP (n-C18:0ACP) + Phosphate => Acyl carrier protein + Octadecanoyl-phosphate (n-C18:0)  (cytosol)

12. Acylphosphatase (C18:0) (APH180)
   H2O + Octadecanoyl-phosphate (n-C18:0) => 2 H+ + Octadecanoate (n-C18:0) + Phosphate  (cytosol)
   Genes: WP_014214067.1

13. 2-acyl-glycerophospho-glycerol acyltransferase (n-C18:0) (2AGPGAT180)
   2-Acyl-sn-glycero-3-phosphoglycerol (n-C18:0) + ATP + Octadecanoate (n-C18:0) => AMP + Phosphatidylglycerol (dioctadecanoyl, n-C18:0) + Diphosphate  (cytosol)

14. Aldose reductase (acetol) (ALR4x)
   Acetol + H+ + NADH => (R)-Propane-1,2-diol + NAD+  (cytosol)

15. Diacylglycerol kinase (n-C16:0) (DAGK160), EC 2.7.1.107
   1,2-Diacyl-sn-glycerol (dihexadecanoyl, n-C16:0) + ATP => ADP + H+ + 1,2-dihexadecanoyl-sn-glycerol 3-phosphate  (cytosol)
   Genes: WP_014209552.1 or WP_014212671.1

16. CDP-diacylglycerol synthetase (n-C16:0) (DASYN160), EC 2.7.7.41
   CTP + H+ + 1,2-dihexadecanoyl-sn-glycerol 3-phosphate => CDP-1,2-dihexadecanoylglycerol + Diphosphate  (cytosol)
   Genes: WP_014213878.1 or WP_014213972.1 or WP_014214518.1

17. CDPPT160
   CDP-1,2-dihexadecanoylglycerol + Myo-Inositol => CMP + H+ + Phosphatidyl 1D myo inositol  (cytosol)
   Genes: WP_014213704.1

18. Phosphatidylglycerol synthase (n-C16:0) (PGSA160), EC 2.7.8.5
   CDP-1,2-dihexadecanoylglycerol + Glycerol 3-phosphate => CMP + H+ + Phosphatidylglycerophosphate (dihexadecanoyl, n-C16:0)  (cytosol)
   Genes: WP_014213035.1 or WP_085975961.1

19. Phosphatidylglycerol phosphate phosphatase (n-C16:0) (PGPP160), EC 3.1.3.27
   H2O + Phosphatidylglycerophosphate (dihexadecanoyl, n-C16:0) => Phosphatidylglycerol (dihexadecanoyl, n-C16:0) + Phosphate  (cytosol)

20. Phosphatidylserine syntase (n-C16:0) (PSSA160), EC 2.7.8.8
   CDP-1,2-dihexadecanoylglycerol + L-Serine => CMP + H+ + Phosphatidylserine (dihexadecanoyl, n-C16:0)  (cytosol)
   Genes: WP_050899809.1

21. Phosphatidylserine decarboxylase (n-C16:0) (PSD160), EC 4.1.1.65
   H+ + Phosphatidylserine (dihexadecanoyl, n-C16:0) => CO2 + Phosphatidylethanolamine (dihexadecanoyl, n-C16:0)  (cytosol)
   Genes: WP_014209656.1

22. Lysophospholipase L2 (2-acylglycerophosphoethanolamine, n-C16:0) (LPLIPAL2E160), EC 3.1.1.5
   2-Acyl-sn-glycero-3-phosphoethanolamine (n-C16:0) + H2O => Sn-Glycero-3-phosphoethanolamine + H+ + Hexadecanoate (n-C16:0)  (cytosol)
   Genes: WP_014209995.1

23. Glycerophosphodiester phosphodiesterase (Glycerophosphoethanolamine) (GPDDA2), EC 3.1.4.46
   Sn-Glycero-3-phosphoethanolamine + H2O => Ethanolamine + Glycerol 3-phosphate + H+  (cytosol)
   Genes: WP_014210336.1

24. Glycerol-3-phosphate acyltransferase (C12:0) (G3PAT120), EC 2.3.1.15
   Dodecanoyl-ACP (n-C12:0ACP) + Glycerol 3-phosphate => 1-dodecanoyl-sn-glycerol 3-phosphate + Acyl carrier protein  (cytosol)

25. 1-tetradecanoyl-sn-glycerol 3-phosphate O-acyltransferase (n-C12:0) (AGPAT120), EC 2.3.1.51
   1-dodecanoyl-sn-glycerol 3-phosphate + Dodecanoyl-ACP (n-C12:0ACP) => Acyl carrier protein + 1,2-didodecanoyl-sn-glycerol 3-phosphate  (cytosol)
   Genes: WP_014211407.1 or WP_014214517.1

26. CDP-diacylglycerol synthetase (n-C12:0) (DASYN120), EC 2.7.7.41
   CTP + H+ + 1,2-didodecanoyl-sn-glycerol 3-phosphate => CDP-1,2-didodecanoylglycerol + Diphosphate  (cytosol)
   Genes: WP_014213878.1 or WP_014214518.1

27. CDP-Diacylglycerol pyrophostatase (n-C12:0) (CDAPPA120), EC 3.6.1.26
   CDP-1,2-didodecanoylglycerol + H2O => CMP + 2 H+ + 1,2-didodecanoyl-sn-glycerol 3-phosphate  (cytosol)

28. Phosphatidate phosphatase (n-C12:0) (PAPA120)
   H2O + 1,2-didodecanoyl-sn-glycerol 3-phosphate => 1,2-Diacyl-sn-glycerol (didodecanoyl, n-C12:0) + Phosphate  (cytosol)

29. Diacylglycerol kinase (n-C12:0) (DAGK120)
   1,2-Diacyl-sn-glycerol (didodecanoyl, n-C12:0) + ATP => ADP + H+ + 1,2-didodecanoyl-sn-glycerol 3-phosphate  (cytosol)
   Genes: WP_014212671.1

30. Glycerol-3-phosphate acyltransferase (C14:0) (G3PAT140), EC 2.3.1.15
   Glycerol 3-phosphate + Myristoyl-ACP (n-C14:0ACP) => 1-tetradecanoyl-sn-glycerol 3-phosphate + Acyl carrier protein  (cytosol)

31. 1-tetradecanoyl-sn-glycerol 3-phosphate O-acyltransferase (n-C14:0) (AGPAT140), EC 2.3.1.51
   1-tetradecanoyl-sn-glycerol 3-phosphate + Myristoyl-ACP (n-C14:0ACP) => Acyl carrier protein + 1,2-ditetradecanoyl-sn-glycerol 3-phosphate  (cytosol)
   Genes: WP_014211407.1 or WP_014214517.1

32. CDP-diacylglycerol synthetase (n-C14:0) (DASYN140), EC 2.7.7.41
   CTP + H+ + 1,2-ditetradecanoyl-sn-glycerol 3-phosphate => CDP-1,2-ditetradecanoylglycerol + Diphosphate  (cytosol)
   Genes: WP_014213878.1 or WP_014214518.1

33. CDP-Diacylglycerol pyrophostatase (n-C14:0) (CDAPPA140), EC 3.6.1.26
   CDP-1,2-ditetradecanoylglycerol + H2O => CMP + 2 H+ + 1,2-ditetradecanoyl-sn-glycerol 3-phosphate  (cytosol)

34. Phosphatidate phosphatase (n-C14:0) (PAPA140)
   H2O + 1,2-ditetradecanoyl-sn-glycerol 3-phosphate => 1,2-Diacyl-sn-glycerol (ditetradecanoyl, n-C14:0) + Phosphate  (cytosol)

35. Diacylglycerol kinase (n-C14:0) (DAGK140)
   1,2-Diacyl-sn-glycerol (ditetradecanoyl, n-C14:0) + ATP => ADP + H+ + 1,2-ditetradecanoyl-sn-glycerol 3-phosphate  (cytosol)
   Genes: WP_014212671.1

36. Glycerol-3-phosphate acyltransferase (C14:1) (G3PAT141), EC 2.3.1.15
   Glycerol 3-phosphate + Cis-tetradec-7-enoyl-[acyl-carrier protein] (n-C14:1) => 1-tetradec-7-enoyl-sn-glycerol 3-phosphate + Acyl carrier protein  (cytosol)

37. 1-tetradec-7-enoyl-sn-glycerol 3-phosphate O-acyltransferase (n-C14:1) (AGPAT141), EC 2.3.1.51
   1-tetradec-7-enoyl-sn-glycerol 3-phosphate + Cis-tetradec-7-enoyl-[acyl-carrier protein] (n-C14:1) => Acyl carrier protein + 1,2-ditetradec-7-enoyl-sn-glycerol 3-phosphate  (cytosol)
   Genes: WP_014214517.1

38. CDP-diacylglycerol synthetase (n-C14:1) (DASYN141), EC 2.7.7.41
   CTP + H+ + 1,2-ditetradec-7-enoyl-sn-glycerol 3-phosphate => CDP-1,2-ditetradec-7-enoylglycerol + Diphosphate  (cytosol)
   Genes: WP_014214518.1

39. CDP-Diacylglycerol pyrophostatase (n-C14:1) (CDAPPA141), EC 3.6.1.26
   CDP-1,2-ditetradec-7-enoylglycerol + H2O => CMP + 2 H+ + 1,2-ditetradec-7-enoyl-sn-glycerol 3-phosphate  (cytosol)

40. Phosphatidate phosphatase (n-C14:1) (PAPA141)
   H2O + 1,2-ditetradec-7-enoyl-sn-glycerol 3-phosphate => 1,2-Diacyl-sn-glycerol (ditetradec-7-enoyl, n-C14:1) + Phosphate  (cytosol)

41. Diacylglycerol kinase (n-C14:1) (DAGK141)
   1,2-Diacyl-sn-glycerol (ditetradec-7-enoyl, n-C14:1) + ATP => ADP + H+ + 1,2-ditetradec-7-enoyl-sn-glycerol 3-phosphate  (cytosol)
   Genes: WP_014212671.1

42. Glycerol-3-phosphate acyltransferase (C16:0) (G3PAT160), EC 2.3.1.15
   Glycerol 3-phosphate + Palmitoyl-ACP (n-C16:0ACP) => 1-hexadecanoyl-sn-glycerol 3-phosphate + Acyl carrier protein  (cytosol)
   Genes: WP_014212363.1

43. 1-hexadecanoyl-sn-glycerol 3-phosphate O-acyltransferase (n-C16:0) (AGPAT160), EC 2.3.1.51
   1-hexadecanoyl-sn-glycerol 3-phosphate + Palmitoyl-ACP (n-C16:0ACP) => Acyl carrier protein + 1,2-dihexadecanoyl-sn-glycerol 3-phosphate  (cytosol)
   Genes: WP_014211407.1 or WP_014212766.1 or WP_014214517.1 or WP_041302383.1

44. Glycerol-3-phosphate acyltransferase (C16:1) (G3PAT161), EC 2.3.1.15
   Glycerol 3-phosphate + Cis-hexadec-9-enoyl-[acyl-carrier protein] (n-C16:1) => 1-hexadec-9-enoyl-sn-glycerol 3-phosphate + Acyl carrier protein  (cytosol)

45. 1-hexadec-7-enoyl-sn-glycerol 3-phosphate O-acyltransferase (n-C16:1) (AGPAT161), EC 2.3.1.51
   1-hexadec-9-enoyl-sn-glycerol 3-phosphate + Cis-hexadec-9-enoyl-[acyl-carrier protein] (n-C16:1) => Acyl carrier protein + 1,2-dihexadec-9-enoyl-sn-glycerol 3-phosphate  (cytosol)
   Genes: WP_014211407.1 or WP_014214517.1

46. CDP-diacylglycerol synthetase (n-C16:1) (DASYN161), EC 2.7.7.41
   CTP + H+ + 1,2-dihexadec-9-enoyl-sn-glycerol 3-phosphate => CDP-1,2-dihexadec-9-enoylglycerol + Diphosphate  (cytosol)
   Genes: WP_014213878.1 or WP_014214518.1

47. CDP-Diacylglycerol pyrophostatase (n-C16:1) (CDAPPA161), EC 3.6.1.26
   CDP-1,2-dihexadec-9-enoylglycerol + H2O => CMP + 2 H+ + 1,2-dihexadec-9-enoyl-sn-glycerol 3-phosphate  (cytosol)

48. Phosphatidate phosphatase (n-C16:1) (PAPA161)
   H2O + 1,2-dihexadec-9-enoyl-sn-glycerol 3-phosphate => 1,2-Diacyl-sn-glycerol (dihexadec-9-enoyl, n-C16:1) + Phosphate  (cytosol)

49. Diacylglycerol kinase (n-C16:1) (DAGK161)
   1,2-Diacyl-sn-glycerol (dihexadec-9-enoyl, n-C16:1) + ATP => ADP + H+ + 1,2-dihexadec-9-enoyl-sn-glycerol 3-phosphate  (cytosol)
   Genes: WP_014212671.1

50. Glycerol-3-phosphate acyltransferase (C18:0) (G3PAT180), EC 2.3.1.15
   Glycerol 3-phosphate + Octadecanoyl-ACP (n-C18:0ACP) => 1-octadecanoyl-sn-glycerol 3-phosphate + Acyl carrier protein  (cytosol)

51. 1-octadecanoyl-sn-glycerol 3-phosphate O-acyltransferase (n-C18:0) (AGPAT180), EC 2.3.1.51
   1-octadecanoyl-sn-glycerol 3-phosphate + Octadecanoyl-ACP (n-C18:0ACP) => Acyl carrier protein + 1,2-dioctadecanoyl-sn-glycerol 3-phosphate  (cytosol)
   Genes: WP_014211407.1 or WP_014214517.1

52. CDP-diacylglycerol synthetase (n-C18:0) (DASYN180), EC 2.7.7.41
   CTP + H+ + 1,2-dioctadecanoyl-sn-glycerol 3-phosphate => CDP-1,2-dioctadecanoylglycerol + Diphosphate  (cytosol)
   Genes: WP_014213878.1 or WP_014214518.1

53. Phosphatidylserine syntase (n-C18:0) (PSSA180), EC 2.7.8.8
   CDP-1,2-dioctadecanoylglycerol + L-Serine => CMP + H+ + Phosphatidylserine (dioctadecanoyl, n-C18:0)  (cytosol)
   Genes: WP_050899809.1

54. Phosphatidylserine decarboxylase (n-C18:0) (PSD180), EC 4.1.1.65
   H+ + Phosphatidylserine (dioctadecanoyl, n-C18:0) => CO2 + Phosphatidylethanolamine (dioctadecanoyl, n-C18:0)  (cytosol)
   Genes: WP_014209656.1

55. Phosphatidate phosphatase (n-C18:0) (PAPA180)
   H2O + 1,2-dioctadecanoyl-sn-glycerol 3-phosphate => 1,2-Diacyl-sn-glycerol (dioctadecanoyl, n-C18:0) + Phosphate  (cytosol)

56. Diacylglycerol kinase (n-C18:0) (DAGK180)
   1,2-Diacyl-sn-glycerol (dioctadecanoyl, n-C18:0) + ATP => ADP + H+ + 1,2-dioctadecanoyl-sn-glycerol 3-phosphate  (cytosol)
   Genes: WP_014212671.1

57. Glycerol-3-phosphate acyltransferase (C18:1) (G3PAT181), EC 2.3.1.15
   Glycerol 3-phosphate + Cis-octadec-11-enoyl-[acyl-carrier protein] (n-C18:1) => 1-octadec-11-enoyl-sn-glycerol 3-phosphate + Acyl carrier protein  (cytosol)

58. 1-octadec-7-enoyl-sn-glycerol 3-phosphate O-acyltransferase (n-C18:1) (AGPAT181), EC 2.3.1.51
   1-octadec-11-enoyl-sn-glycerol 3-phosphate + Cis-octadec-11-enoyl-[acyl-carrier protein] (n-C18:1) => Acyl carrier protein + 1,2-dioctadec-11-enoyl-sn-glycerol 3-phosphate  (cytosol)
   Genes: WP_014211407.1 or WP_014214517.1

59. CDP-diacylglycerol synthetase (n-C18:1) (DASYN181), EC 2.7.7.41
   CTP + H+ + 1,2-dioctadec-11-enoyl-sn-glycerol 3-phosphate => CDP-1,2-dioctadec-11-enoylglycerol + Diphosphate  (cytosol)
   Genes: WP_014213878.1 or WP_014214518.1

60. CDP-Diacylglycerol pyrophostatase (n-C18:1) (CDAPPA181), EC 3.6.1.26
   CDP-1,2-dioctadec-11-enoylglycerol + H2O => CMP + 2 H+ + 1,2-dioctadec-11-enoyl-sn-glycerol 3-phosphate  (cytosol)

61. Phosphatidate phosphatase (n-C18:1) (PAPA181)
   H2O + 1,2-dioctadec-11-enoyl-sn-glycerol 3-phosphate => 1,2-Diacyl-sn-glycerol (dioctadec-11-enoyl, n-C18:1) + Phosphate  (cytosol)

62. Diacylglycerol kinase (n-C18:1) (DAGK181)
   1,2-Diacyl-sn-glycerol (dioctadec-11-enoyl, n-C18:1) + ATP => ADP + H+ + 1,2-dioctadec-11-enoyl-sn-glycerol 3-phosphate  (cytosol)
   Genes: WP_014212671.1

63. Glycerol-3-phosphate dehydrogenase (NAD) (G3PD1), EC 1.1.1.94
   Glycerol 3-phosphate + NAD+ <=> Dihydroxyacetone phosphate + H+ + NADH  (cytosol)
   Genes: WP_014208935.1 or WP_014209446.1 or WP_014210453.1 or WP_014212674.1 or WP_014214092.1

64. Lysophospholipase L2 (2-acylglycerophosphoethanolamine, n-C18:0) (LPLIPAL2E180), EC 3.1.1.5
   2-Acyl-sn-glycero-3-phosphoethanolamine (n-C18:0) + H2O => Sn-Glycero-3-phosphoethanolamine + H+ + Octadecanoate (n-C18:0)  (cytosol)
   Genes: WP_014209995.1

65. Phospholipase A1 (phosphatidylethanolamine, n-C12:0) (periplasm) (PLIPA1E120pp)
   H2O + Phosphatidylethanolamine (didodecanoyl, n-C12:0) => 2-Acyl-sn-glycero-3-phosphoethanolamine (n-C12:0) + Dodecanoate (n-C12:0) + H+  (periplasm)

66. Phospholipase A1 (phosphatidylethanolamine, n-C14:0) (periplasm) (PLIPA1E140pp)
   H2O + Phosphatidylethanolamine (ditetradecanoyl, n-C14:0) => 2-Acyl-sn-glycero-3-phosphoethanolamine (n-C14:0) + H+ + Tetradecanoate (n-C14:0)  (periplasm)

67. Phospholipase A1 (phosphatidylethanolamine, n-C14:1) (periplasm) (PLIPA1E141pp)
   H2O + Phosphatidylethanolamine (ditetradec-7-enoyl, n-C14:1) => 2-Acyl-sn-glycero-3-phosphoethanolamine (n-C14:1) + H+ + Tetradecenoate (n-C14:1)  (periplasm)

68. Phospholipase A1 (phosphatidylethanolamine, n-C16:0) (periplasm) (PLIPA1E160pp), EC 3.1.1.32
   H2O + Phosphatidylethanolamine (dihexadecanoyl, n-C16:0) => 2-Acyl-sn-glycero-3-phosphoethanolamine (n-C16:0) + H+ + Hexadecanoate (n-C16:0)  (periplasm)

69. Phospholipase A1 (phosphatidylethanolamine, n-C16:1) (periplasm) (PLIPA1E161pp)
   H2O + Phosphatidylethanolamine (dihexadec-9enoyl, n-C16:1) => 2-Acyl-sn-glycero-3-phosphoethanolamine (n-C16:1) + H+ + Hexadecenoate (n-C16:1)  (periplasm)

70. Phospholipase A1 (phosphatidylethanolamine, n-C18:0) (periplasm) (PLIPA1E180pp), EC 3.1.1.32
   H2O + Phosphatidylethanolamine (dioctadecanoyl, n-C18:0) => 2-Acyl-sn-glycero-3-phosphoethanolamine (n-C18:0) + H+ + Octadecanoate (n-C18:0)  (periplasm)

71. Phospholipase A1 (phosphatidylethanolamine, n-C18:1) (periplasm) (PLIPA1E181pp)
   H2O + Phosphatidylethanolamine (dioctadec-11-enoyl, n-C18:1) => 2-Acyl-sn-glycero-3-phosphoethanolamine (n-C18:1) + H+ + Octadecenoate (n-C18:1)  (periplasm)

72. Phospholipase A1 (phosphatidylglycerol, n-C12:0) (periplasm) (PLIPA1G120pp)
   H2O + Phosphatidylglycerol (didodecanoyl, n-C12:0) => 2-Acyl-sn-glycero-3-phosphoglycerol (n-C12:0) + Dodecanoate (n-C12:0) + H+  (periplasm)

73. Phospholipase A1 (phosphatidylglycerol, n-C14:0) (periplasm) (PLIPA1G140pp)
   H2O + Phosphatidylglycerol (ditetradecanoyl, n-C14:0) => 2-Acyl-sn-glycero-3-phosphoglycerol (n-C14:0) + H+ + Tetradecanoate (n-C14:0)  (periplasm)

74. Phospholipase A1 (phosphatidylglycerol, n-C14:1) (periplasm) (PLIPA1G141pp)
   H2O + Phosphatidylglycerol (ditetradec-7-enoyl, n-C14:1) => 2-Acyl-sn-glycero-3-phosphoglycerol (n-C14:1) + H+ + Tetradecenoate (n-C14:1)  (periplasm)

75. Phospholipase A1 (phosphatidylglycerol, n-C16:1) (periplasm) (PLIPA1G161pp)
   H2O + Phosphatidylglycerol (dihexadec-9-enoyl, n-C16:1) => 2-Acyl-sn-glycero-3-phosphoglycerol (n-C16:1) + H+ + Hexadecenoate (n-C16:1)  (periplasm)

76. Phospholipase A1 (phosphatidylglycerol, n-C18:0) (periplasm) (PLIPA1G180pp)
   H2O + Phosphatidylglycerol (dioctadecanoyl, n-C18:0) => 2-Acyl-sn-glycero-3-phosphoglycerol (n-C18:0) + H+ + Octadecanoate (n-C18:0)  (periplasm)

77. Phospholipase A1 (phosphatidylglycerol, n-C18:1) (periplasm) (PLIPA1G181pp)
   H2O + Phosphatidylglycerol (dioctadec-11-enoyl, n-C18:1) => 2-Acyl-sn-glycero-3-phosphoglycerol (n-C18:1) + H+ + Octadecenoate (n-C18:1)  (periplasm)

78. Phospholipase A2 (phosphatidate, n-C12:0) (periplasm) (PLIPA2A120pp), EC 3.1.1.4
   H2O + 1,2-didodecanoyl-sn-glycerol 3-phosphate => 1-dodecanoyl-sn-glycerol 3-phosphate + Dodecanoate (n-C12:0) + H+  (periplasm)

79. Lysophospholipase L1 (2-acylglycerophosphotidate, n-C12:0) (periplasm) (LPLIPAL1A120pp), EC 3.1.1.5
   1-dodecanoyl-sn-glycerol 3-phosphate + H2O => Dodecanoate (n-C12:0) + Glycerol 3-phosphate + H+  (periplasm)
   Genes: WP_014210202.1

80. Phospholipase A2 (phosphatidate, n-C14:0) (periplasm) (PLIPA2A140pp), EC 3.1.1.4
   H2O + 1,2-ditetradecanoyl-sn-glycerol 3-phosphate => 1-tetradecanoyl-sn-glycerol 3-phosphate + H+ + Tetradecanoate (n-C14:0)  (periplasm)

81. Lysophospholipase L1 (2-acylglycerophosphotidate, n-C14:0) (periplasm) (LPLIPAL1A140pp), EC 3.1.1.5
   1-tetradecanoyl-sn-glycerol 3-phosphate + H2O => Glycerol 3-phosphate + H+ + Tetradecanoate (n-C14:0)  (periplasm)
   Genes: WP_014210202.1

82. Phospholipase A2 (phosphatidate, n-C14:1) (periplasm) (PLIPA2A141pp), EC 3.1.1.4
   H2O + 1,2-ditetradec-7-enoyl-sn-glycerol 3-phosphate => 1-tetradec-7-enoyl-sn-glycerol 3-phosphate + H+ + Tetradecenoate (n-C14:1)  (periplasm)

83. Lysophospholipase L1 (2-acylglycerophosphotidate, n-C14:1) (periplasm) (LPLIPAL1A141pp), EC 3.1.1.5
   1-tetradec-7-enoyl-sn-glycerol 3-phosphate + H2O => Glycerol 3-phosphate + H+ + Tetradecenoate (n-C14:1)  (periplasm)
   Genes: WP_014210202.1

84. Phospholipase A2 (phosphatidate, n-C16:1) (periplasm) (PLIPA2A161pp)
   H2O + 1,2-dihexadec-9-enoyl-sn-glycerol 3-phosphate => 1-hexadec-9-enoyl-sn-glycerol 3-phosphate + H+ + Hexadecenoate (n-C16:1)  (periplasm)

85. Lysophospholipase L1 (2-acylglycerophosphotidate, n-C16:1) (periplasm) (LPLIPAL1A161pp)
   1-hexadec-9-enoyl-sn-glycerol 3-phosphate + H2O => Glycerol 3-phosphate + H+ + Hexadecenoate (n-C16:1)  (periplasm)
   Genes: WP_014210202.1

86. Phospholipase A2 (phosphatidate, n-C18:0) (periplasm) (PLIPA2A180pp), EC 3.1.1.4
   H2O + 1,2-dioctadecanoyl-sn-glycerol 3-phosphate => 1-octadecanoyl-sn-glycerol 3-phosphate + H+ + Octadecanoate (n-C18:0)  (periplasm)

87. Lysophospholipase L1 (2-acylglycerophosphotidate, n-C18:0) (periplasm) (LPLIPAL1A180pp), EC 3.1.1.5
   1-octadecanoyl-sn-glycerol 3-phosphate + H2O => Glycerol 3-phosphate + H+ + Octadecanoate (n-C18:0)  (periplasm)
   Genes: WP_014210202.1

88. Phospholipase A2 (phosphatidate, n-C18:1) (periplasm) (PLIPA2A181pp)
   H2O + 1,2-dioctadec-11-enoyl-sn-glycerol 3-phosphate => 1-octadec-11-enoyl-sn-glycerol 3-phosphate + H+ + Octadecenoate (n-C18:1)  (periplasm)

89. Lysophospholipase L1 (2-acylglycerophosphotidate, n-C18:1) (periplasm) (LPLIPAL1A181pp)
   1-octadec-11-enoyl-sn-glycerol 3-phosphate + H2O => Glycerol 3-phosphate + H+ + Octadecenoate (n-C18:1)  (periplasm)
   Genes: WP_014210202.1

90. CDP-Diacylglycerol pyrophostatase (C16:0, C19:0) (CDAPPA160190)
   H2O + Cdp diacylglycerol (C16:0, C19:0) => CMP + 2 H+ + 1,2-sn-glycerol 3-phosphate  (cytosol)

91. CDP-diacylglycerol synthetase (C16:0, C19:0) (DASYN160190)
   CTP + H+ + 1,2-sn-glycerol 3-phosphate => Diphosphate + Cdp diacylglycerol (C16:0, C19:0)  (cytosol)
   Genes: WP_014213972.1

92. CDAPPA190
   H2O + Cdp diacylglycerol (C19:0, C19:0) => CMP + 2 H+ + 1,2-sn-glycerol 3-phosphate  (cytosol)

93. DASYN190190
   CTP + H+ + 1,2-sn-glycerol 3-phosphate => Diphosphate + Cdp diacylglycerol (C19:0, C19:0)  (cytosol)
   Genes: WP_014213972.1

94. Cardiolipin hydrolase (periplasm, n-C16:0) (CLPNH160pp)
   Cardiolipin (tetrahexadecanoyl, n-C16:0) + H2O => H+ + 1,2-dihexadecanoyl-sn-glycerol 3-phosphate + Phosphatidylglycerol (dihexadecanoyl, n-C16:0)  (periplasm)

95. Phospholipase A2 (phosphatidate, n-C16:0) (periplasm) (PLIPA2A160pp), EC 3.1.1.4
   H2O + 1,2-dihexadecanoyl-sn-glycerol 3-phosphate => 1-hexadecanoyl-sn-glycerol 3-phosphate + H+ + Hexadecanoate (n-C16:0)  (periplasm)

96. Lysophospholipase L1 (2-acylglycerophosphotidate, n-C16:0) (periplasm) (LPLIPAL1A160pp), EC 3.1.1.5
   1-hexadecanoyl-sn-glycerol 3-phosphate + H2O => Glycerol 3-phosphate + H+ + Hexadecanoate (n-C16:0)  (periplasm)
   Genes: WP_014210202.1

97. Cardiolipin synthase (periplasmic, n-C16:0) (CLPNS160pp)
   2 Phosphatidylglycerol (dihexadecanoyl, n-C16:0) <=> Cardiolipin (tetrahexadecanoyl, n-C16:0) + Glycerol  (periplasm)
   Genes: WP_014211057.1

Genes: WP_014211407.1, WP_014214517.1, WP_014212766.1, WP_041302383.1, WP_014214067.1, WP_014213704.1, WP_014211057.1, WP_014212671.1, WP_014209552.1, WP_014213878.1, WP_014214518.1, WP_014213972.1, WP_014212363.1, WP_014208935.1, WP_014209446.1, WP_014210453.1, WP_014212674.1, WP_014214092.1, WP_014210336.1, WP_014210202.1, WP_014209995.1, WP_014213035.1, WP_085975961.1, WP_014209656.1, WP_050899809.1